Gemmobacter-aquarius (paromita98/RECONSTRUCTION-OF-GENOME-SCALE-METABOLIC-MODEL): NAD phosphorylation and transhydrogenation
Organism: Paragemmobacter aquarius
8 reactions and 3 genes.

1. ATP:NAD+ 2'-phosphotransferase (rxn00077_c0), EC 2.7.1.23
   ATP + NAD → H+ + ADP + NADP  (cytosol)
   Genes: NZ_CP028918_1_2778850_2778098

2. NAD(P) transhydrogenase (periplasm) (rxn09295_c0), EC 7.1.1.1, 1.6.1.5
   NADH [cytosol] + NADP [cytosol] + 2 H+ [extracellular space] → 2 H+ [cytosol] + NAD [cytosol] + NADPH [cytosol]
   Genes: NZ_CP028918_1_1166185_1167759 and NZ_CP028918_1_1167773_1169206

3. NAD kinase (GTP) (rxn10056_c0), EC 2.7.1.23
   NAD + GTP → H+ + NADP + GDP  (cytosol)
   Genes: NZ_CP028918_1_2778850_2778098

4. NAD kinase (dATP) (rxn10057_c0), EC 2.7.1.23
   NAD + dATP → H+ + NADP + dADP  (cytosol)
   Genes: NZ_CP028918_1_2778850_2778098

5. NAD kinase (dGTP) (rxn10058_c0), EC 2.7.1.23
   NAD + dGTP → H+ + NADP + dGDP  (cytosol)
   Genes: NZ_CP028918_1_2778850_2778098

6. NAD kinase (dCTP) (rxn10059_c0), EC 2.7.1.23
   NAD + dCTP → H+ + NADP + dCDP  (cytosol)
   Genes: NZ_CP028918_1_2778850_2778098

7. NAD kinase (dTTP) (rxn10060_c0), EC 2.7.1.23
   NAD + TTP → H+ + NADP + dTDP  (cytosol)
   Genes: NZ_CP028918_1_2778850_2778098

8. TRANS-RXN0-277.cp (rxn27378_c0), EC 7.1.1.1, 1.6.1.5
   NADH [cytosol] + NADP [cytosol] + H+ [extracellular space] → H+ [cytosol] + NAD [cytosol] + NADPH [cytosol]
   Genes: NZ_CP028918_1_1166185_1167759 and NZ_CP028918_1_1167773_1169206